One subsystem of EMBL GEMs Nissabacter archeti 2134, a genome-scale metabolic model of Nissabacter archeti 2134: 169 reactions and 183 genes.
The model file names no subsystems; reactions are grouped by the subsystem or pathway that their identifiers have in BiGG, VMH, KEGG or MetaCyc, so a group may be only a fragment of its pathway.

1. 4-amino-4-deoxychorismate synthase, EC 2.6.1.85
   Chorismate + L-Glutamine -> 4-amino-4-deoxychorismate + L-Glutamate  (cytosol)
   Genes: WP_072927442.1 and WP_072933291.1

2. 4-aminobenzoate synthase, EC 4.1.3.38
   4-amino-4-deoxychorismate -> 4-Aminobenzoate + H+ + Pyruvate  (cytosol)
   Genes: WP_072925410.1 or WP_072925412.1

3. Dihydropteroate synthase, EC 2.5.1.15
   4-Aminobenzoate + 6-hydroxymethyl-dihydropterin pyrophosphate -> Dihydropteroate + Diphosphate  (cytosol)
   Genes: WP_072927102.1

4. Dihydrofolate synthase, EC 6.3.2.17
   ATP + Dihydropteroate + L-Glutamate -> ADP + 7,8-Dihydrofolate + H+ + Phosphate  (cytosol)
   Genes: WP_072930583.1

5. Dihydrofolate reductase, EC 1.5.1.3
   7,8-Dihydrofolate + H+ + NADPH <-> NADP+ + 5,6,7,8-Tetrahydrofolate  (cytosol)
   Genes: WP_072928764.1 or WP_072932011.1

6. 1-deoxy-D-xylulose 5-phosphate synthase, EC 2.2.1.7
   Glyceraldehyde 3-phosphate + H+ + Pyruvate -> CO2 + 1-deoxy-D-xylulose 5-phosphate  (cytosol)
   Genes: WP_072926537.1

7. 1-deoxy-D-xylulose reductoisomerase, EC 1.1.1.267
   1-deoxy-D-xylulose 5-phosphate + H+ + NADPH -> 2-C-methyl-D-erythritol 4-phosphate + NADP+  (cytosol)
   Genes: WP_072932480.1

8. 2-C-methyl-D-erythritol 4-phosphate cytidylyltransferase, EC 2.7.7.60
   2-C-methyl-D-erythritol 4-phosphate + CTP + H+ -> 4-(cytidine 5'-diphospho)-2-C-methyl-D-erythritol + Diphosphate  (cytosol)
   Genes: WP_072928986.1

9. 4-(cytidine 5'-diphospho)-2-C-methyl-D-erythritol kinase, EC 2.7.1.148
   4-(cytidine 5'-diphospho)-2-C-methyl-D-erythritol + ATP -> 2-phospho-4-(cytidine 5'-diphospho)-2-C-methyl-D-erythritol + ADP + H+  (cytosol)
   Genes: WP_072931135.1

10. 2-C-methyl-D-erythritol 2,4-cyclodiphosphate synthase, EC 4.6.1.12
   2-phospho-4-(cytidine 5'-diphospho)-2-C-methyl-D-erythritol -> 2-C-methyl-D-erythritol 2,4-cyclodiphosphate + CMP  (cytosol)
   Genes: WP_072929117.1

11. 2C-methyl-D-erythritol 2,4 cyclodiphosphate dehydratase
   2-C-methyl-D-erythritol 2,4-cyclodiphosphate + NADH -> 1-hydroxy-2-methyl-2-(E)-butenyl 4-diphosphate + H2O + NAD+  (cytosol)
   Genes: WP_072930238.1

12. 1-hydroxy-2-methyl-2-(E)-butenyl 4-diphosphate reductase (dmpp), EC 1.17.1.2
   H+ + 1-hydroxy-2-methyl-2-(E)-butenyl 4-diphosphate + NADH -> Dimethylallyl diphosphate + H2O + NAD+  (cytosol)
   Genes: WP_072925799.1 or WP_072928682.1

13. Dimethylallyltranstransferase, EC 2.5.1.1
   Dimethylallyl diphosphate + Isopentenyl diphosphate -> Geranyl diphosphate + Diphosphate  (cytosol)
   Genes: WP_072926384.1 or WP_072926535.1

14. Geranyltranstransferase, EC 2.5.1.10
   Geranyl diphosphate + Isopentenyl diphosphate -> Farnesyl diphosphate + Diphosphate  (cytosol)
   Genes: WP_072926393.1 or WP_072926535.1

15. Heme O synthase, EC 2.5.1.-
   Farnesyl diphosphate + H2O + Protoheme -> Heme O + Diphosphate  (cytosol)
   Genes: WP_072926520.1

16. Octaprenyl pyrophosphate synthase, EC 2.5.1.90
   Farnesyl diphosphate + 5 Isopentenyl diphosphate -> All-trans-Octaprenyl diphosphate + 5 Diphosphate  (cytosol)
   Genes: WP_072927387.1

17. 1,4-dihydroxy-2-naphthoate octaprenyltransferase
   1,4-Dihydroxy-2-naphthoate + All-trans-Octaprenyl diphosphate -> 2-Demethylmenaquinone 8 + CO2 + H+ + Diphosphate  (cytosol)
   Genes: WP_072931595.1

18. S-adenosylmethione:2-demethylmenaquinone methyltransferase
   2-Demethylmenaquinone 8 + S-Adenosyl-L-methionine -> S-Adenosyl-L-homocysteine + H+ + Menaquinone 8  (cytosol)
   Genes: WP_072931419.1 or WP_072931593.1 or WP_072933556.1

19. L-aspartate oxidase
   L-Aspartate + Menaquinone 8 -> H+ + Iminoaspartate + Menaquinol 8  (cytosol)
   Genes: WP_072930175.1

20. Quinolinate synthase, EC 2.5.1.72
   Dihydroxyacetone phosphate + Iminoaspartate -> 2 H2O + Phosphate + Quinolinate  (cytosol)
   Genes: WP_072926191.1

21. Nicotinate-nucleotide diphosphorylase (carboxylating), EC 2.4.2.19
   2 H+ + 5-Phospho-alpha-D-ribose 1-diphosphate + Quinolinate -> CO2 + Nicotinate D-ribonucleotide + Diphosphate  (cytosol)
   Genes: WP_072928867.1

22. 1,4-dihydroxy-2-naphthoate octaprenyltransferase, EC 2.5.1.74
   1,4-Dihydroxy-2-naphthoate + H+ + All-trans-Octaprenyl diphosphate -> 2-Demethylmenaquinol 8 + CO2 + Diphosphate  (cytosol)
   Genes: WP_072931595.1

23. S-adenosylmethione:2-demthylmenaquinole methyltransferase (menaquinone 8), EC 2.1.1.163
   2-Demethylmenaquinol 8 + S-Adenosyl-L-methionine -> S-Adenosyl-L-homocysteine + H+ + Menaquinol 8  (cytosol)
   Genes: WP_072931419.1

24. Hydroxybenzoate octaprenyltransferase, EC 2.5.1.39
   4-Hydroxybenzoate + All-trans-Octaprenyl diphosphate -> 3-Octaprenyl-4-hydroxybenzoate + Diphosphate  (cytosol)
   Genes: WP_072932938.1

25. Octaprenyl-hydroxybenzoate decarboxylase, EC 4.1.1.98
   3-Octaprenyl-4-hydroxybenzoate + H+ -> 2-Octaprenylphenol + CO2  (cytosol)
   Genes: WP_072929394.1 or WP_072930579.1 or WP_072931436.1 or (WP_072930579.1 and WP_072931436.1)

26. 2-Octaprenylphenol hydroxylase
   2-Octaprenylphenol + 0.5 O2 -> 2-Octaprenyl-6-hydroxyphenol  (cytosol)
   Genes: WP_072931423.1

27. Undecaprenyl diphosphate synthase, EC 2.5.1, 2.5.1.31, 2.5.1.
   Farnesyl diphosphate + 8 Isopentenyl diphosphate -> 8 Diphosphate + Undecaprenyl diphosphate  (cytosol)
   Genes: WP_072932477.1

28. Isopentenyl-diphosphate D-isomerase, EC 5.3.3.2
   Isopentenyl diphosphate <-> Dimethylallyl diphosphate  (cytosol)
   Genes: WP_072926386.1 or WP_072929723.1

29. 1-hydroxy-2-methyl-2-(E)-butenyl 4-diphosphate reductase (ipdp), EC 1.17.1.2
   H+ + 1-hydroxy-2-methyl-2-(E)-butenyl 4-diphosphate + NADH -> H2O + Isopentenyl diphosphate + NAD+  (cytosol)
   Genes: WP_072925799.1 or WP_072928682.1

30. 2C-methyl-D-erythritol 2,4 cyclodiphosphate dehydratase
   2-C-methyl-D-erythritol 2,4-cyclodiphosphate + 2 Flavodoxin reduced + H+ -> 2 Flavodoxin semi oxidized + 1-hydroxy-2-methyl-2-(E)-butenyl 4-diphosphate + H2O  (cytosol)
   Genes: (WP_072926287.1 and WP_072930238.1) or (WP_072930238.1 and WP_072932709.1)

31. Pyridoxine 5'-phosphate synthase
   1-deoxy-D-xylulose 5-phosphate + NAD+ + O-Phospho-4-hydroxy-L-threonine -> CO2 + H+ + 2 H2O + NADH + Pyridoxine 5'-phosphate + Phosphate  (cytosol)
   Genes: WP_072928775.1 and WP_072930196.1

32. Pyridoxine 5'-phosphate oxidase, EC 1.4.3.5
   O2 + Pyridoxine 5'-phosphate -> Hydrogen peroxide + Pyridoxal 5'-phosphate  (cytosol)
   Genes: WP_072927012.1 or WP_072930875.1

33. D-alanine transaminase
   D-Alanine + Pyridoxal 5'-phosphate -> Pyridoxamine 5'-phosphate + Pyruvate  (cytosol)
   Genes: WP_072925872.1 or WP_072930222.1

34. Hypothetical enyme, EC 3.1.3.74
   H2O + Pyridoxamine 5'-phosphate -> Phosphate + Pyridoxamine  (cytosol)
   Genes: WP_072926301.1

35. Pyridoxamine kinase, EC 2.7.1.35
   ATP + Pyridoxamine -> ADP + H+ + Pyridoxamine 5'-phosphate  (cytosol)
   Genes: WP_072930871.1

36. Pyridoxamine 5'-phosphate oxidase, EC 1.4.3.5
   H2O + O2 + Pyridoxamine 5'-phosphate -> Hydrogen peroxide + Ammonium + Pyridoxal 5'-phosphate  (cytosol)
   Genes: WP_072927012.1 or WP_072930875.1

37. Alanine transaminase
   L-Alanine + Pyridoxal 5'-phosphate -> Pyridoxamine 5'-phosphate + Pyruvate  (cytosol)
   Genes: WP_072925872.1 or WP_072930222.1

38. Pyridoxal 5-phosphate phosphatase, EC 3.1.3.74
   H2O + Pyridoxal 5'-phosphate -> Phosphate + Pyridoxal  (cytosol)
   Genes: WP_072926164.1 or WP_072926301.1 or WP_072927797.1 or WP_072931337.1 or WP_072932364.1

39. Pyridoxal kinase, EC 2.7.1.35
   ATP + Pyridoxal -> ADP + H+ + Pyridoxal 5'-phosphate  (cytosol)
   Genes: WP_072930871.1

40. Pyridoxine 5-phosphate phosphatase, EC 3.1.3.74
   H2O + Pyridoxine 5'-phosphate -> Phosphate + Pyridoxine  (cytosol)
   Genes: WP_072926164.1 or WP_072926301.1

41. Pyridoxine kinase, EC 2.7.1.35
   ATP + Pyridoxine -> ADP + H+ + Pyridoxine 5'-phosphate  (cytosol)
   Genes: WP_072930871.1

42. Thiazole phosphate synthesis
   ATP + L-Cysteine + 1-deoxy-D-xylulose 5-phosphate + L-Tyrosine -> 4-Methyl-5-(2-phosphoethyl)-thiazole + L-Alanine + AMP + CO2 + H+ + H2O + Diphosphate + 4-Hydroxy-benzyl alcohol  (cytosol)
   Genes: WP_072926541.1 or WP_072929488.1 or (WP_072926529.1 and WP_072926531.1 and WP_072933586.1 and WP_072933588.1 and WP_072933592.1) or (WP_072926531.1 and WP_072930231.1 and WP_072932551.1 and WP_072933586.1 and WP_072933588.1 and WP_072933590.1)

43. Thiamine-phosphate diphosphorylase, EC 2.5.1.3
   2-Methyl-4-amino-5-hydroxymethylpyrimidine diphosphate + 4-Methyl-5-(2-phosphoethyl)-thiazole + H+ -> Diphosphate + Thiamin monophosphate  (cytosol)
   Genes: WP_072933594.1

44. Thiamine-phosphate kinase, EC 2.7.4.16
   ATP + Thiamin monophosphate -> ADP + Thiamine diphosphate  (cytosol)
   Genes: WP_072926531.1 or WP_072926541.1

45. 2-oxoglutarate decarboxylase, EC 4.1.1.71
   2-Oxoglutarate + H+ + Thiamine diphosphate -> CO2 + Succinate semialdehyde-thiamin diphosphate anion  (cytosol)
   Genes: WP_072930508.1

46. 2-succinyl-6-hydroxy-2,4-cyclohexadiene 1-carboxylate synthase
   Isochorismate + Succinate semialdehyde-thiamin diphosphate anion -> 2-Succinyl-6-hydroxy-2,4-cyclohexadiene-1-carboxylate + Pyruvate + Thiamine diphosphate  (cytosol)
   Genes: WP_072930508.1

47. O-succinylbenzoate-CoA synthase, EC 4.2.1.113
   2-Succinyl-6-hydroxy-2,4-cyclohexadiene-1-carboxylate -> H2O + O-Succinylbenzoate  (cytosol)
   Genes: WP_072930502.1

48. O-succinylbenzoate-CoA ligase, EC 6.2.1.26
   ATP + CoA + O-Succinylbenzoate -> AMP + Diphosphate + O-Succinylbenzoyl-CoA  (cytosol)
   Genes: WP_072930500.1

49. 1,4-dihydroxy-2-napthoyl-CoA synthase
   H+ + O-Succinylbenzoyl-CoA -> 1,4-dihydroxy-2-napthoyl-CoA + H2O  (cytosol)
   Genes: WP_072930504.1

50. 1,4-dihydroxy-2-napthoyl-CoA thioesterase
   1,4-dihydroxy-2-napthoyl-CoA + H2O -> CoA + 1,4-Dihydroxy-2-naphthoate + H+  (cytosol)
   Genes: WP_072926202.1

51. Naphthoate synthase, EC 4.1.3.36
   O-Succinylbenzoyl-CoA -> CoA + 1,4-Dihydroxy-2-naphthoate  (cytosol)
   Genes: WP_072930504.1 or WP_072931155.1

52. Thiamin pyrophosphatase, EC 3.6.1.15
   H2O + Thiamine diphosphate -> H+ + Phosphate + Thiamin monophosphate  (cytosol)
   Genes: WP_072925310.1

53. Thiazole phosphate synthesis
   ATP + Dehydroglycine + 1-deoxy-D-xylulose 5-phosphate + H+ + IscS with bound sulfur + NADPH -> 4-Methyl-5-(2-phosphoethyl)-thiazole + AMP + CO2 + 2 H2O + IscS sulfur acceptor protein + NADP+ + Diphosphate  (cytosol)
   Genes: WP_072926531.1 and WP_072930231.1 and WP_072932551.1 and WP_072933586.1 and WP_072933590.1

54. ISC Cysteine desulfuration
   L-Cysteine + IscS sulfur acceptor protein -> L-Alanine + IscS with bound sulfur  (cytosol)
   Genes: WP_072930231.1

55. MoaD sulfuration (nadh, assumed)
   IscS with bound sulfur + MoaD Protein with bound AMP + NADH -> AMP + IscS sulfur acceptor protein + MoaD Protein with thiocarboxylate + NAD+  (cytosol)
   Genes: WP_072926138.1 and WP_072930231.1

56. Molybdopterin synthase
   Cyclic pyranopterin monophosphate + Cu2+ + 2 MoaD Protein with thiocarboxylate -> 5 H+ + 2 MoaD Protein with carboxylate + Molybdopterin  (cytosol)
   Genes: WP_072926137.1 and WP_072926138.1

57. Molybdopterin synthase sulfurylase
   ATP + H+ + MoaD Protein with carboxylate -> MoaD Protein with bound AMP + Diphosphate  (cytosol)
   Genes: WP_072925947.1

58. Molybdopterin adenylyltransferase, EC 2.7.7.75
   ATP + H+ + Molybdopterin -> Adenylated molybdopterin + Diphosphate  (cytosol)
   Genes: WP_072926142.1 or WP_072928669.1

59. Bis-molybdenum cofactor synthase
   Molybdenum cofactor + Adenylated molybdopterin -> AMP + Bis-molybdenum cofactor + Cu2+  (cytosol)
   Genes: WP_072925946.1

60. Bis-molybdopterin guanine dinucleotide synthase (single GDP)
   Bis-molybdenum cofactor + GTP + H+ -> Bis-molybdopterin mono-guanine dinucleotide + Diphosphate  (cytosol)
   Genes: WP_072931643.1 or (WP_072931454.1 and WP_072931643.1)

61. Bis-molybdopterin guanine dinucleotide synthase
   Bis-molybdopterin mono-guanine dinucleotide + GTP + H+ -> Bis-molybdopterin guanine dinucleotide + Diphosphate  (cytosol)
   Genes: WP_072931643.1 or (WP_072931454.1 and WP_072931643.1)

62. Molybdenum cofactor synthase
   2 H+ + Molybdate + Adenylated molybdopterin -> AMP + Cu2+ + H2O + Molybdenum cofactor  (cytosol)
   Genes: WP_072925946.1

63. Gamma-glutamylcysteine synthetase, EC 6.3.2.2
   ATP + L-Cysteine + L-Glutamate -> ADP + Gamma-L-Glutamyl-L-cysteine + H+ + Phosphate  (cytosol)
   Genes: WP_072929015.1

64. Glutathione synthetase, EC 6.3.2.3
   ATP + Gamma-L-Glutamyl-L-cysteine + Glycine -> ADP + Reduced glutathione + H+ + Phosphate  (cytosol)
   Genes: WP_072927362.1

65. Formaldehyde glutathione ligase (spontaneous), EC 4.4.1.22
   Formaldehyde + Reduced glutathione <-> Hydroxymethylglutathione  (cytosol)
   Genes: none (spontaneous)

66. Formaldehyde dehydrogenase, EC 1.1.1, 1.1.1.284
   Hydroxymethylglutathione + NAD+ <-> S-Formylglutathione + H+ + NADH  (cytosol)
   Genes: WP_072925919.1 or WP_072932081.1

67. S-Formylglutathione hydralase, EC 3.1.2.12
   S-Formylglutathione + H2O -> Formate + Reduced glutathione + H+  (cytosol)
   Genes: WP_072925921.1 or WP_072932083.1

68. Glutathione oxidoreductase, EC 1.8.1.7
   Oxidized glutathione + H+ + NADPH <-> 2 Reduced glutathione + NADP+  (cytosol)
   Genes: WP_072927624.1

69. Glutamyl-tRNA synthetase, EC 6.1.1.24
   ATP + L-Glutamate + TRNA (Glu) -> AMP + L-Glutamyl-tRNA(Glu) + Diphosphate  (cytosol)
   Genes: WP_072928915.1 or WP_072933138.1

70. Glutamyl-tRNA reductase, EC 1.2.1.70
   L-Glutamyl-tRNA(Glu) + H+ + NADPH -> L-Glutamate 1-semialdehyde + NADP+ + TRNA (Glu)  (cytosol)
   Genes: WP_072931131.1

71. Glutamate-1-semialdehyde aminotransferase, EC 5.4.3.8
   L-Glutamate 1-semialdehyde <-> 5-Amino-4-oxopentanoate  (cytosol)
   Genes: WP_072928935.1

72. Porphobilinogen synthase, EC 4.2.1.24
   2 5-Amino-4-oxopentanoate -> H+ + 2 H2O + Porphobilinogen  (cytosol)
   Genes: WP_072931431.1

73. Hydroxymethylbilane synthase, EC 4.3.1.8
   H2O + 4 Porphobilinogen -> Hydroxymethylbilane + 4 Ammonium  (cytosol)
   Genes: WP_072931298.1

74. Uroporphyrinogen-III synthase, EC 4.2.1.75
   Hydroxymethylbilane -> H2O + Uroporphyrinogen III  (cytosol)
   Genes: WP_072931294.1

75. Uroporphyrinogen methyltransferase, EC 2.1.1.107
   2 S-Adenosyl-L-methionine + Uroporphyrinogen III -> 2 S-Adenosyl-L-homocysteine + Dihydrosirohydrochlorin + H+  (cytosol)
   Genes: WP_072927335.1 or WP_072928976.1 or WP_072931292.1

76. Sirohydrochlorin dehydrogenase (NAD), EC 1.3.1.76
   Dihydrosirohydrochlorin + NAD+ -> H+ + NADH + Sirohydrochlorin  (cytosol)
   Genes: WP_072927335.1 or WP_072928976.1

77. Sirohydrochlorin ferrochelatase, EC 4.99.1.4
   Fe2+ + Sirohydrochlorin -> 3 H+ + Siroheme  (cytosol)
   Genes: WP_072927335.1 or WP_072928976.1

78. Uroporphyrinogen decarboxylase (uroporphyrinogen III), EC 4.1.1.37
   4 H+ + Uroporphyrinogen III -> 4 CO2 + Coproporphyrinogen III  (cytosol)
   Genes: WP_072933602.1

79. Coproporphyrinogen oxidase (O2 required), EC 1.3.3.3
   Coproporphyrinogen III + 2 H+ + O2 -> 2 CO2 + 2 H2O + Protoporphyrinogen IX  (cytosol)
   Genes: WP_072931761.1 or WP_072933804.1

80. Protoporphyrinogen oxidase (aerobic), EC 1.3.3.4
   1.5 O2 + Protoporphyrinogen IX -> 3 H2O + Protoporphyrin  (cytosol)
   Genes: WP_072931126.1 or WP_072931443.1

81. Ferrochelatase, EC 4.99.1.1
   Fe2+ + Protoporphyrin -> 2 H+ + Protoheme  (cytosol)
   Genes: WP_072926444.1

82. Protoporphyrinogen oxidase (anaerobic), EC 1.3.3.4
   3 Fumarate + Protoporphyrinogen IX -> Protoporphyrin + 3 Succinate  (cytosol)
   Genes: WP_072931443.1

83. Oxygen Independent coproporphyrinogen-III oxidase, EC 1.3.99.22
   2 S-Adenosyl-L-methionine + Coproporphyrinogen III -> 2 CO2 + 2 5'-Deoxyadenosine + 2 L-Methionine + Protoporphyrinogen IX  (cytosol)
   Genes: WP_072927346.1 or WP_072931468.1

84. 5'-deoxyadenosine nuclosidase
   5'-Deoxyadenosine + H2O -> 5'-deoxyribose + Adenine  (cytosol)
   Genes: WP_072928947.1

85. O-Phospho-4-hydroxy-L-threonine:2-oxoglutarate aminotransferase, EC 2.6.1.52
   L-Glutamate + 2-Oxo-3-hydroxy-4-phosphobutanoate <-> 2-Oxoglutarate + O-Phospho-4-hydroxy-L-threonine  (cytosol)
   Genes: WP_072925806.1

86. 2-succinyl-5-enolpyruvyl-6-hydroxy-3-cyclohexene-1-carboxylate synthase, EC 2.2.1.9
   2-Oxoglutarate + H+ + Isochorismate -> 2-succinyl-5-enolpyruvyl-6-hydroxy-3-cyclohexene-1-carboxylate + CO2  (cytosol)
   Genes: WP_072930508.1

87. 2-succinyl-6-hydroxy-2,4-cyclohexadiene 1-carboxylate synthase, EC 4.2.99.20
   2-succinyl-5-enolpyruvyl-6-hydroxy-3-cyclohexene-1-carboxylate -> 2-Succinyl-6-hydroxy-2,4-cyclohexadiene-1-carboxylate + Pyruvate  (cytosol)
   Genes: WP_072930506.1

88. 4-Hydroxy-L-threonine synthase, EC 4.2.3.1
   H2O + O-Phospho-4-hydroxy-L-threonine -> 4-Hydroxy-L-threonine + Phosphate  (cytosol)
   Genes: WP_072928663.1

89. 4-Hydroxy-L-threonine kinase, EC 2.7.1
   4-Hydroxy-L-threonine + ATP -> ADP + H+ + O-Phospho-4-hydroxy-L-threonine  (cytosol)
   Genes: WP_072928662.1

90. 4-amino-2-methyl-5-phosphomethylpyrimidine synthetase
   5-amino-1-(5-phospho-D-ribosyl)imidazole + H2O -> 4-Amino-2-methyl-5-phosphomethylpyrimidine + 2 Formate + 4 H+  (cytosol)
   Genes: WP_072933596.1

91. Phosphomethylpyrimidine kinase, EC 2.7.4.7
   4-Amino-2-methyl-5-phosphomethylpyrimidine + ATP -> 2-Methyl-4-amino-5-hydroxymethylpyrimidine diphosphate + ADP  (cytosol)
   Genes: WP_072930272.1

92. 2-Methyl-4-amino-5-hydroxymethylpyrimidine diphosphatase
   2-Methyl-4-amino-5-hydroxymethylpyrimidine diphosphate + H2O -> 4-Amino-2-methyl-5-phosphomethylpyrimidine + H+ + Phosphate  (cytosol)
   Genes: WP_072925310.1 or WP_072927797.1 or WP_072932364.1

93. 4-amino-2-methyl-5-phosphomethylpyrimidine synthetase
   5-amino-1-(5-phospho-D-ribosyl)imidazole + H2O + NAD+ -> 4-Amino-2-methyl-5-phosphomethylpyrimidine + 2 Formate + 3 H+ + NADH  (cytosol)
   Genes: WP_072933596.1

94. Aspartate 1-decarboxylase, EC 4.1.1.15
   L-Aspartate + H+ -> Beta-Alanine + CO2  (cytosol)
   Genes: WP_072928900.1 or WP_072929542.1

95. Pantothenate synthase, EC 6.3.2.1
   Beta-Alanine + ATP + (R)-Pantoate -> AMP + H+ + (R)-Pantothenate + Diphosphate  (cytosol)
   Genes: WP_072928902.1

96. Pantothenate kinase, EC 2.7.1.33
   ATP + (R)-Pantothenate -> D-4'-Phosphopantothenate + ADP + H+  (cytosol)
   Genes: WP_072927435.1 or WP_072933839.1

97. Phosphopantothenate-cysteine ligase, EC 6.3.2.5
   D-4'-Phosphopantothenate + CTP + L-Cysteine -> N-((R)-4-Phosphopantothenoyl)-L-cysteine + CMP + H+ + Diphosphate  (cytosol)
   Genes: WP_072931510.1

98. Phosphopantothenoylcysteine decarboxylase, EC 4.1.1.36
   N-((R)-4-Phosphopantothenoyl)-L-cysteine + H+ -> CO2 + Pantetheine 4'-phosphate  (cytosol)
   Genes: WP_072931510.1

99. Pantetheine-phosphate adenylyltransferase, EC 2.7.7.3
   ATP + H+ + Pantetheine 4'-phosphate -> Dephospho-CoA + Diphosphate  (cytosol)
   Genes: WP_072931518.1

100. Dephospho-CoA kinase, EC 2.7.1.24
   ATP + Dephospho-CoA -> ADP + CoA + H+  (cytosol)
   Genes: WP_072929091.1

101. L-aspartate oxidase
   L-Aspartate + Ubiquinone-8 -> H+ + Iminoaspartate + Ubiquinol-8  (cytosol)
   Genes: WP_072930175.1

102. L-aspartate oxidase, EC 1.5.99
   L-Aspartate + Fumarate -> H+ + Iminoaspartate + Succinate  (cytosol)
   Genes: WP_072930175.1

103. L-aspartate oxidase, EC 1.4.3.16
   L-Aspartate + O2 -> H+ + Hydrogen peroxide + Iminoaspartate  (cytosol)
   Genes: WP_072930175.1

104. Biotin synthase (ala-L producing)
   L-Cysteine + Dethiobiotin -> L-Alanine + Biotin + 2 H+  (cytosol)
   Genes: WP_072926153.1

105. Biotin synthase, EC 2.8.1.6
   Dethiobiotin + 2 Sulfur <-> Biotin + Hydrogen sulfide  (cytosol)

106. Biotin synthase, EC 2.8.1.6
   S-Adenosyl-L-methionine + Dethiobiotin + Sulfur -> Biotin + 5'-Deoxyadenosine + H+ + L-Methionine  (cytosol)
   Genes: WP_072926153.1

107. Cobinamide adenyltransferase, EC 2.5.1.17
   ATP + Cobinamide + H+ <-> Adenosyl cobinamide + Inorganic triphosphate  (cytosol)
   Genes: WP_072931023.1

108. Cob(I)alamin adenosyltransferase, EC 2.5.1.17
   ATP + Cob(I)alamin + H+ <-> Adenosylcobalamin + Inorganic triphosphate  (cytosol)
   Genes: WP_072931023.1

109. Cobinamide adenyltransferase
   ATP + Cobinamide + H2O -> Adenosyl cobinamide + Phosphate + Diphosphate  (cytosol)
   Genes: WP_072931023.1

110. Cob(I)alamin adenosyltransferase, EC 2.5.1.17
   ATP + Cob(I)alamin + H2O -> Adenosylcobalamin + Phosphate + Diphosphate  (cytosol)
   Genes: WP_072931023.1

111. Chorismate pyruvate lyase, EC 4.1.3.40
   Chorismate -> 4-Hydroxybenzoate + Pyruvate  (cytosol)
   Genes: WP_072932936.1

112. Cyclic pyranopterin monophosphate synthase, EC 4.1.99.18
   GTP + H2O -> Cyclic pyranopterin monophosphate + Diphosphate  (cytosol)
   Genes: WP_072926140.1 and WP_072926871.1

113. 3,4-Dihydroxy-2-butanone-4-phosphate synthase, EC 4.1.99.12
   D-Ribulose 5-phosphate -> 3,4-dihydroxy-2-butanone 4-phosphate + Formate + H+  (cytosol)
   Genes: WP_072927240.1

114. Riboflavin synthase, EC 2.5.1.78
   4-(1-D-Ribitylamino)-5-aminouracil + 3,4-dihydroxy-2-butanone 4-phosphate -> 6,7-Dimethyl-8-(1-D-ribityl)lumazine + 2 H2O + Phosphate  (cytosol)
   Genes: WP_072930912.1

115. Riboflavin synthase, EC 2.5.1.9
   2 6,7-Dimethyl-8-(1-D-ribityl)lumazine -> 4-(1-D-Ribitylamino)-5-aminouracil + Riboflavin  (cytosol)
   Genes: WP_072926545.1

116. Flavin reductase, EC 1.5.1.41
   H+ + NADPH + Riboflavin -> NADP+ + Reduced riboflavin  (cytosol)
   Genes: WP_072931437.1 or (WP_072928970.1 and WP_072928972.1)

117. Flavin reductase (NAD), EC 1.5.1.41
   H+ + NADH + Riboflavin -> NAD+ + Reduced riboflavin  (cytosol)
   Genes: WP_072931437.1

118. Riboflavin kinase, EC 2.7.1.26
   ATP + Riboflavin -> ADP + FMN + H+  (cytosol)
   Genes: WP_072927919.1 or WP_072928675.1

119. FMN adenylyltransferase, EC 2.7.7.2
   ATP + FMN + H+ -> FAD + Diphosphate  (cytosol)
   Genes: WP_072928675.1

120. FMN reductase, EC 1.5.1.42
   FMN + H+ + NADH -> Reduced FMN + NAD+  (cytosol)
   Genes: WP_072925713.1 or WP_072929228.1 or WP_072931437.1

121. FMN reductase, EC 1.5.1.39
   FMN + H+ + NADPH -> Reduced FMN + NADP+  (cytosol)
   Genes: WP_072925713.1 or WP_072931437.1 or (WP_072928970.1 and WP_072928972.1)

122. 1-Deoxy-D-xylulose kinase, EC 2.7.1
   ATP + 1-deoxy-D-xylulose -> ADP + 1-deoxy-D-xylulose 5-phosphate + H+  (cytosol)
   Genes: WP_072927723.1

123. Erythrose 4-phosphate dehydrogenase, EC 1.2.1.72
   D-Erythrose 4-phosphate + H2O + NAD+ <-> 4-Phospho-D-erythronate + 2 H+ + NADH  (cytosol)
   Genes: WP_072929868.1 or WP_072932784.1

124. Erythronate 4-phosphate (4per) dehydrogenase, EC 1.1.1.290
   4-Phospho-D-erythronate + NAD+ <-> H+ + NADH + 2-Oxo-3-hydroxy-4-phosphobutanoate  (cytosol)
   Genes: WP_072930596.1

125. FAD reductase, EC 1.5.1.45
   FAD + H+ + NADH -> FADH2 + NAD+  (cytosol)
   Genes: WP_072930269.1 or WP_072931437.1

126. FAD reductase, EC 1.5.1.45
   FAD + H+ + NADPH -> FADH2 + NADP+  (cytosol)
   Genes: WP_072928970.1 and WP_072928972.1

127. Fe(III) reduction
   FADH2 + 2 Fe3+ -> FAD + 2 Fe2+ + 2 H+  (cytosol)
   Genes: WP_072931437.1

128. SUF [2Fe-2S] Synthesis II
   ATP + FADH2 + 2 Fe2+ + H2O + SufBCD with bound [2Fe-2S] cluster + 2 SufSE with bound sulfur -> ADP + FAD + 7 H+ + Phosphate + SufBCD with two bound [2Fe-2S] clusters + 2 SufSE sulfur acceptor complex  (cytosol)

129. SUF [4Fe-4S] Reduction
   FADH2 + 2 H+ + SufBCD with two bound [2Fe-2S] clusters -> FAD + SufBCD with bound [4Fe-4S] cluster  (cytosol)
   Genes: WP_072930921.1 and WP_072930923.1 and WP_072930925.1

130. SUF [4Fe-4S] Transfer
   4 H+ + SufBCD with bound [4Fe-4S] cluster -> [4Fe-4S] iron-sulfur cluster + SufBCD scaffold complex  (cytosol)
   Genes: WP_072930921.1 and WP_072930923.1 and WP_072930925.1 and WP_072930927.1

131. Lipoate synthase
   [4Fe-4S] iron-sulfur cluster + 2 S-Adenosyl-L-methionine + H+ + NAD+ + Octanoate (protein bound) -> [2Fe-2S] iron-sulfur cluster + 2 5'-Deoxyadenosine + 2 Fe2+ + Lipoate (protein bound) + 2 L-Methionine + NADH  (cytosol)
   Genes: WP_072926346.1

132. Biotin synthase
   [2Fe-2S] iron-sulfur cluster + S-Adenosyl-L-methionine + Dethiobiotin -> [2Fe-1S] desulfurated iron-sulfur cluster + Biotin + 5'-Deoxyadenosine + H+ + L-Methionine  (cytosol)
   Genes: WP_072926153.1

133. SUF [2Fe-2S] regeneration
   [2Fe-1S] desulfurated iron-sulfur cluster + ATP + H2O + SufBCD scaffold complex + SufSE with bound sulfur -> ADP + 5 H+ + Phosphate + SufBCD with bound [2Fe-2S] cluster + SufSE sulfur acceptor complex  (cytosol)
   Genes: WP_072930919.1 and WP_072930921.1 and WP_072930923.1 and WP_072930925.1 and WP_072931032.1

134. SUF [2Fe-2S] Transfer
   4 H+ + SufBCD with bound [2Fe-2S] cluster -> [2Fe-2S] iron-sulfur cluster + SufBCD scaffold complex  (cytosol)
   Genes: WP_072930921.1 and WP_072930923.1 and WP_072930925.1 and WP_072930927.1

135. SUF Cysteine desulfuration
   L-Cysteine + SufSE sulfur acceptor complex -> L-Alanine + SufSE with bound sulfur  (cytosol)
   Genes: WP_072930919.1 and WP_072931032.1

136. GDP diphosphokinase, EC 2.7.6.5
   ATP + GDP -> AMP + H+ + Guanosine 3',5'-bis(diphosphate)  (cytosol)
   Genes: WP_072928955.1 or WP_072931493.1

137. Guanosine-3',5'-bis(diphosphate) 3'-diphosphatase, EC 3.1.7.2
   H2O + Guanosine 3',5'-bis(diphosphate) -> GDP + Diphosphate  (cytosol)
   Genes: WP_072931493.1 or WP_072931989.1

138. Glutathione hydralase (periplasmic), EC 3.4.19, 3.4.19.13
   Reduced glutathione + H2O -> Cys-Gly + L-Glutamate  (periplasm)
   Genes: WP_072926563.1

139. GTP cyclohydrolase I, EC 3.5.4.16
   GTP + H2O -> 2-Amino-4-hydroxy-6-(erythro-1,2,3-trihydroxypropyl)dihydropteridine triphosphate + Formate + H+  (cytosol)
   Genes: WP_072925916.1

140. Dihydroneopterin triphosphate pyrophosphatase, EC 3.6.1.67
   2-Amino-4-hydroxy-6-(erythro-1,2,3-trihydroxypropyl)dihydropteridine triphosphate + H2O -> Dihydroneopterin monophosphate + H+ + Diphosphate  (cytosol)
   Genes: WP_006785989.1 or WP_072928856.1 or WP_072931074.1 or WP_072931324.1 or WP_072932581.1

141. Dihydroneopterin monophosphate dephosphorylase, EC 3.6.1.-
   Dihydroneopterin monophosphate + H2O -> Dihydroneopterin + Phosphate  (cytosol)
   Genes: WP_006785989.1 or WP_072931324.1 or WP_072932581.1 or WP_072932888.1

142. Dihydroneopterin aldolase reversible, EC 4.1.2.25
   Dihydroneopterin <-> 6-hydroxymethyl dihydropterin + Glycolaldehyde  (cytosol)
   Genes: WP_072927395.1

143. 6-hydroxymethyl-dihydropterin pyrophosphokinase, EC 2.7.6.3
   6-hydroxymethyl dihydropterin + ATP -> 6-hydroxymethyl-dihydropterin pyrophosphate + AMP + H+  (cytosol)
   Genes: WP_072928910.1

144. GTP cyclohydrolase II (25drapp), EC 3.5.4.25
   GTP + 3 H2O -> 2,5-Diamino-6-(ribosylamino)-4-(3H)-pyrimidinone 5'-phosphate + Formate + 2 H+ + Diphosphate  (cytosol)
   Genes: WP_072930715.1

145. Diaminohydroxyphosphoribosylaminopryrimidine deaminase (25drapp), EC 3.5.4.26
   2,5-Diamino-6-(ribosylamino)-4-(3H)-pyrimidinone 5'-phosphate + H+ + H2O -> 5-Amino-6-(5'-phosphoribosylamino)uracil + Ammonium  (cytosol)
   Genes: WP_072926548.1

146. 5-amino-6-(5-phosphoribosylamino)uracil reductase, EC 1.1.1.193
   5-Amino-6-(5'-phosphoribosylamino)uracil + H+ + NADPH -> 5-Amino-6-(5'-phosphoribitylamino)uracil + NADP+  (cytosol)
   Genes: WP_072926548.1

147. Pyrimidine phosphatase, EC 3.1.3.-
   5-Amino-6-(5'-phosphoribitylamino)uracil + H2O -> 4-(1-D-Ribitylamino)-5-aminouracil + Phosphate  (cytosol)
   Genes: WP_072933681.1

148. GTP diphosphokinase, EC 2.7.6.5
   ATP + GTP -> AMP + Guanosine 3'-diphosphate 5'-triphosphate + H+  (cytosol)
   Genes: WP_072927680.1 or WP_072928955.1 or WP_072931989.1

149. Guanosine 3'-diphosphate 5'-triphosphate 3'-diphosphatase, EC 3.1.7.2
   Guanosine 3'-diphosphate 5'-triphosphate + H2O -> GTP + Diphosphate  (cytosol)
   Genes: WP_072931493.1

150. Guanosine-5'-triphosphate,3'-diphosphate diphosphatase, EC 3.6.1.40
   Guanosine 3'-diphosphate 5'-triphosphate + H2O -> H+ + Phosphate + Guanosine 3',5'-bis(diphosphate)  (cytosol)
   Genes: WP_072930318.1 or WP_072931262.1

151. Hydroxyethylthiazole kinase, EC 2.7.1.50
   4-Methyl-5-(2-hydroxyethyl)-thiazole + ATP -> 4-Methyl-5-(2-phosphoethyl)-thiazole + ADP + H+  (cytosol)
   Genes: WP_072930269.1

152. Hydroxymethylpyrimidine kinase (ATP), EC 2.7.1.49
   4-Amino-5-hydroxymethyl-2-methylpyrimidine + ATP -> 4-Amino-2-methyl-5-phosphomethylpyrimidine + ADP + H+  (cytosol)
   Genes: WP_072930272.1 or WP_072930871.1 or WP_072933128.1

153. Isochorismate synthase, EC 5.4.4.2
   Chorismate <-> Isochorismate  (cytosol)
   Genes: WP_072930510.1

154. Lipoate-ATP adenylate transferase, EC 2.7.7.63
   ATP + Lipoate -> Lipoyl-AMP + Diphosphate  (cytosol)
   Genes: WP_072930946.1

155. Lipoyl-adenylate protein ligase
   Lipoyl-AMP -> AMP + Lipoate (protein bound)  (cytosol)
   Genes: WP_072930946.1

156. Lipoyl(octanoyl) transferase
   H+ + Octanoyl-ACP (n-C8:0ACP) -> Acyl carrier protein + Octanoate (protein bound)  (cytosol)
   Genes: WP_072926342.1

157. 3-methyl-2-oxobutanoate hydroxymethyltransferase, EC 2.1.2.11
   3-Methyl-2-oxobutanoate + H2O + 5,10-Methylenetetrahydrofolate -> 2-Dehydropantoate + 5,6,7,8-Tetrahydrofolate  (cytosol)
   Genes: WP_072928904.1

158. 2-dehydropantoate 2-reductase, EC 1.1.1.169
   2-Dehydropantoate + H+ + NADPH -> NADP+ + (R)-Pantoate  (cytosol)
   Genes: WP_072926527.1 or WP_072931255.1

159. NAD diphosphatase, EC 3.6.1.9
   H2O + NAD+ -> AMP + 2 H+ + NMN  (cytosol)
   Genes: WP_072933132.1 or WP_072933600.1

160. Nicotinamide-nucleotide adenylyltransferase, EC 2.7.7.18
   ATP + H+ + NMN -> NAD+ + Diphosphate  (cytosol)
   Genes: WP_072926328.1 or WP_072928649.1

161. NAD kinase, EC 2.7.1.23
   ATP + NAD+ -> ADP + H+ + NADP+  (cytosol)
   Genes: WP_072930162.1

162. NAD synthase (nh3), EC 6.3.1.5
   ATP + Deamino-NAD+ + Ammonium -> AMP + H+ + NAD+ + Diphosphate  (cytosol)
   Genes: WP_072929429.1 or WP_072929886.1

163. Nmn hydrolysis, EC 3.1.3.5
   H2O + NMN -> Phosphate + N Ribosylnicotinamide C11H15N2O5  (extracellular space)
   Genes: WP_072928968.1 or WP_072928972.1

164. Nicotinamidase, EC 3.5.1.19
   H2O + Nicotinamide -> Nicotinate + Ammonium  (cytosol)
   Genes: WP_072927725.1 or WP_072929861.1 or WP_072931077.1

165. Nicotinic acid mononucleotide pyrophosphorylase, EC 6.3.4.21
   ATP + H2O + Nicotinate + 5-Phospho-alpha-D-ribose 1-diphosphate -> ADP + Nicotinate D-ribonucleotide + Phosphate + Diphosphate  (cytosol)
   Genes: WP_072925727.1

166. Octanoate non-lipoylated apo domain ligase
   ATP + H+ + Octanoate (n-C8:0) -> AMP + Octanoate (protein bound) + Diphosphate  (cytosol)
   Genes: WP_072930946.1

167. Ribosylnicotinamide kinase, EC 2.7.1.22
   ATP + N Ribosylnicotinamide C11H15N2O5 -> ADP + H+ + NMN  (cytosol)
   Genes: WP_072928649.1 or WP_072932329.1

168. Thiamine kinase, EC 2.7.1.89
   ATP + Thiamin -> ADP + H+ + Thiamin monophosphate  (cytosol)
   Genes: WP_079205165.1

169. Tyrosine lyase, EC 4.1.99.19
   S-Adenosyl-L-methionine + NADPH + L-Tyrosine -> P-Cresol + 5'-Deoxyadenosine + Dehydroglycine + H+ + L-Methionine + NADP+  (cytosol)
   Genes: WP_072933588.1

Subsystem: Cofactor and Prosthetic Group Biosynthesis